One subsystem of AGORA2 Clostridium cadaveris AGR2141, a genome-scale metabolic model of Clostridium cadaveris AGR2141, version 2.01: 13 reactions and 11 genes.

1. Citrate Lyase, EC 4.1.3.6
   Citrate => Acetate + Oxaloacetate  (cytosol)
   Genes: g.208696.CDS.648 or g.208696.CDS.887 or g.208696.CDS.133
   Rhea 10763; KEGG R00362; MetaNetX MNXR96731

2. Malate Dehydrogenase, EC 1.1.1.299, 1.1.1.37
   L-malate + NAD+ <=> H+ + NADH + Oxaloacetate  (cytosol)
   Rhea 21435; KEGG R00342; MetaNetX MNXR101439

3. ITP oxaloacetate carboxy lyase adding ITP phosphoenolpyruvate forming, irreversible
   ITP(3-) + Oxaloacetate => CO2 + IDP(3-) + Phosphoenolpyruvate  (cytosol)
   Genes: g.208696.CDS.1702

4. phosphoenolpyruvate carboxykinase, EC 4.1.1.49
   ATP + Oxaloacetate <=> ADP + CO2 + Phosphoenolpyruvate  (cytosol)
   MetaNetX MNXR4383

5. succinate dehyrdogenase, EC 1.3.99.1
   FADH2 + Ubiquinone-8 <=> FAD + Ubiquinol-8  (cytosol)
   MetaNetX MNXR84240

6. fumarate reductase, EC 1.3.99.1
   Fumarate + Menaquinol 8 => Menaquinone 8 + Succinate  (cytosol)
   Genes: unknown gene and g.208696.CDS.2445 and unknown genes
   MetaNetX MNXR26704

7. succinate dehydrogenase, EC 1.3.5.2
   FAD + Succinate <=> FADH2 + Fumarate  (cytosol)
   Genes: g.208696.CDS.2445
   MetaNetX MNXR82874

8. fumarate reductase, EC 1.3.99.1
   2-Demethylmenaquinol 8 + Fumarate => 2-Demethylmenaquinone 8 + Succinate  (cytosol)
   Genes: unknown genes and g.208696.CDS.2445 and unknown genes
   MetaNetX MNXR69006

9. succinate dehydrogenase (irreversible), EC 1.3.5.2
   Ubiquinone-8 + Succinate => Fumarate + Ubiquinol-8  (cytosol)
   Genes: unknown genes and g.208696.CDS.2445 and unknown gene
   MetaNetX MNXR69008

10. fumarate reductase, EC 1.3.99.1
   Fumarate + Ubiquinol-8 => Ubiquinone-8 + Succinate  (cytosol)

11. succinyl-CoA synthetase (ADP-forming), EC 6.2.1.5
   ATP + CoA + Succinate <=> ADP + phosphate + Succinyl-CoA  (cytosol)
   MetaNetX MNXR4958

12. 2-oxoglutarate synthase (irreversible)
   CO2 + Reduced ferredoxin + Succinyl-CoA => 2-Oxoglutarate + CoA + Oxidized ferredoxin + H+  (cytosol)
   Genes: g.208696.CDS.1107 or g.208696.CDS.1566 or g.208696.CDS.970 or g.208696.CDS.1846

13. Fumarase, EC 4.2.1.2
   Fumarate + H2O <=> L-malate  (cytosol)
   Genes: g.208696.CDS.54 or g.208696.CDS.729
   Rhea 12463; KEGG R01082; MetaNetX MNXR99705

Subsystem: Citric acid cycle